L-methionine biosynthesis via de novo pathway in Kribbella italica

Class: Amino-acid biosynthesis. Proteins placed by automatic annotation (unreviewed entries).

Sub-pathway: L-homoserine from L-aspartate
Step 1 of 3: aspartate kinase (EC 2.7.2.4). Genes: HDA39_006473 (A0A7W9JD18)
  L-aspartate + ATP = 4-phospho-L-aspartate + ADP [RHEA:23776]
Step 2 of 3: aspartate-semialdehyde dehydrogenase (EC 1.2.1.11). Genes: asd (HDA39_000424, A0A7W9J1M0), asd (HDA39_006474, A0A7W9JDK8)
  L-aspartate 4-semialdehyde + phosphate + NADP(+) = 4-phospho-L-aspartate + NADPH + H(+) [RHEA:24284]
Step 3 of 3: homoserine dehydrogenase (EC 1.1.1.3). Genes: HDA39_003574 (A0A7W9J7J2)
  L-homoserine + NAD(+) = L-aspartate 4-semialdehyde + NADH + H(+) [RHEA:15757]
  L-homoserine + NADP(+) = L-aspartate 4-semialdehyde + NADPH + H(+) [RHEA:15761]

Sub-pathway: L-methionine from L-homocysteine (MetE route)
Step 1 of 1: 5-methyltetrahydropteroyltriglutamate--homocysteine S-methyltransferase (EC 2.1.1.14). Genes: metE (HDA39_002197, A0A7W9J4M2)
  5-methyltetrahydropteroyltri-L-glutamate + L-homocysteine = tetrahydropteroyltri-L-glutamate + L-methionine [RHEA:21196]

Sub-pathway: L-methionine from L-homocysteine (MetH route)
Step 1 of 1: methionine synthase (EC 2.1.1.13). Genes: HDA39_004539 (A0A7W9J9T8)
  (6S)-5-methyl-5,6,7,8-tetrahydrofolate + L-homocysteine = (6S)-5,6,7,8-tetrahydrofolate + L-methionine [RHEA:11172]

Sub-pathway: O-acetyl-L-homoserine from L-homoserine
Step 1 of 1: homoserine O-acetyltransferase (EC 2.3.1.31). Genes: metXA (HDA39_007799, A0A7W9MZ42)
  L-homoserine + acetyl-CoA = O-acetyl-L-homoserine + CoA [RHEA:13701]
